Organism: Siccibacter colletis YSD YN2, genome GCF_025914095.1 (Gammaproteobacteria); 10 of 12 orthologous groups of one pathway present.

- MenF, Isochorismate synthase (COG1169; EC 5.4.4.2): KFZ77_RS05175 (WP_031524765.1, 392 aa)
  chorismate = isochorismate
- MenD, 2-succinyl-5-enolpyruvyl-6-hydroxy-3-cyclohexene-1-carboxylate synthase (COG1165; EC 2.2.1.9): KFZ77_RS13510 (WP_264384493.1, 556 aa)
  isochorismate + 2-oxoglutarate + H(+) = 5-enolpyruvoyl-6-hydroxy-2-succinyl-cyclohex-3-ene-1-carboxylate + CO2
- MenH, 2-succinyl-6-hydroxy-2,4-cyclohexadiene-1-carboxylate synthase (COG0596; EC 4.2.99.20): KFZ77_RS01030 (WP_264385223.1, 331 aa), KFZ77_RS01345 (WP_031521811.1, 258 aa), KFZ77_RS05575 (WP_264385670.1, 258 aa), KFZ77_RS08640 (WP_264385998.1, 293 aa), KFZ77_RS13505 (WP_264384492.1, 257 aa), KFZ77_RS15310 (WP_264384673.1, 273 aa)
  5-enolpyruvoyl-6-hydroxy-2-succinyl-cyclohex-3-ene-1-carboxylate = (1R,6R)-6-hydroxy-2-succinyl-cyclohexa-2,4-diene-1-carboxylate + pyruvate
- MenC, O-succinylbenzoate synthase (COG1441; EC 4.2.1.113): KFZ77_RS13495 (WP_264384491.1, 321 aa)
  (1R,6R)-6-hydroxy-2-succinyl-cyclohexa-2,4-diene-1-carboxylate = 2-succinylbenzoate + H2O
- MenE/FadK, O-succinylbenzoic acid-CoA ligase (COG0318; EC 6.2.1.26): KFZ77_RS11245 (WP_264384227.1, 561 aa), KFZ77_RS13490 (WP_264384490.1, 455 aa), KFZ77_RS15865 (WP_264384750.1, 719 aa)
  2-succinylbenzoate + ATP + CoA = 2-succinylbenzoyl-CoA + AMP + diphosphate
- MenB, 1,4-dihydroxy-2-naphthoyl-CoA synthase (COG0447; EC 4.1.3.36): KFZ77_RS13500 (WP_031520599.1, 285 aa)
  2-succinylbenzoyl-CoA + H(+) = 1,4-dihydroxy-2-naphthoyl-CoA + H2O
- FadM, 1,4-dihydroxy-2-naphthoyl-CoA hydrolase (COG0824; EC 3.1.2.28): KFZ77_RS04610 (WP_264385557.1, 132 aa), KFZ77_RS05740 (WP_264385686.1, 134 aa)
  1,4-dihydroxy-2-naphthoyl-CoA + H2O = 1,4-dihydroxy-2-naphthoate + CoA + H(+)
- MenA, 1,4-dihydroxy-2-naphthoate polyprenyltransferase (COG1575; EC 2.5.1.74): KFZ77_RS18260 (WP_264384989.1, 309 aa)
  an all-trans-polyprenyl diphosphate + 1,4-dihydroxy-2-naphthoate + H(+) = a 2-demethylmenaquinol + CO2 + diphosphate
- Add, 6-amino-6-deoxyfutalosine deaminase (COG1816; EC 3.5.4.40): KFZ77_RS08520 (WP_031522523.1, 332 aa)
  6-amino-6-deoxyfutalosine + H2O + H(+) = futalosine + NH4(+)
- MtnN, Futalosine hydrolase (COG0775; EC 3.2.2.26): KFZ77_RS03805 (WP_264385483.1, 232 aa), KFZ77_RS12540 (WP_264384383.1, 484 aa)
  futalosine + H2O = dehypoxanthine futalosine + hypoxanthine
Not found in this genome: MqnA (COG1427), MqnD (COG2107)

Pathway or system: Menaquinone biosynthesis.
